# Protein degradation > peptide tagging > Related-to-Ubiquitin (RUB/NEDD8)-anchor modification (neddylation) > RUB deconjugation of neddylated cullin > COP9 signalosome complex

Organism: Arabidopsis thaliana
Source: MapMan bin assignment (Mercator4 X4, Ensembl Plants 39)

Protein degradation > peptide tagging > Related-to-Ubiquitin (RUB/NEDD8)-anchor modification (neddylation) > RUB deconjugation of neddylated cullin > COP9 signalosome complex > CSN3 component (1):
COP13

Protein degradation > peptide tagging > Related-to-Ubiquitin (RUB/NEDD8)-anchor modification (neddylation) > RUB deconjugation of neddylated cullin > COP9 signalosome complex > CSN5 component (1):
- CSN5A (COP9 signalosome 5A)

Protein degradation > peptide tagging > Related-to-Ubiquitin (RUB/NEDD8)-anchor modification (neddylation) > RUB deconjugation of neddylated cullin > COP9 signalosome complex > CSN6 component (1):
- CSN6B (COP9 signalosome subunit 6B)

Protein degradation > peptide tagging > Related-to-Ubiquitin (RUB/NEDD8)-anchor modification (neddylation) > RUB deconjugation of neddylated cullin > COP9 signalosome complex > CSN7 component (1):
- FUS5 (Proteasome component (PCI) domain protein)

Identifier: 19.4.3.7.1
Parent bin: Protein degradation > peptide tagging > Related-to-Ubiquitin (RUB/NEDD8)-anchor modification (neddylation) > RUB deconjugation of neddylated cullin
Child terms with annotated genes: Protein degradation > peptide tagging > Related-to-Ubiquitin (RUB/NEDD8)-anchor modification (neddylation) > RUB deconjugation of neddylated cullin > COP9 signalosome complex > CSN3 component (1); Protein degradation > peptide tagging > Related-to-Ubiquitin (RUB/NEDD8)-anchor modification (neddylation) > RUB deconjugation of neddylated cullin > COP9 signalosome complex > CSN5 component (1); Protein degradation > peptide tagging > Related-to-Ubiquitin (RUB/NEDD8)-anchor modification (neddylation) > RUB deconjugation of neddylated cullin > COP9 signalosome complex > CSN6 component (1); Protein degradation > peptide tagging > Related-to-Ubiquitin (RUB/NEDD8)-anchor modification (neddylation) > RUB deconjugation of neddylated cullin > COP9 signalosome complex > CSN7 component (1)
